Organism: Rattus norvegicus
Category: Metabolite Pathway / Metabolic
Propagated by homology from PW000020

## Description
Reactive oxygen species (ROS) are formed by the normal metabolic process of oxygen. Examples are superoxide, oxygen ions and peroxides and can be of either organic or inorganic origin. ROS are highly reactive due to unpaired valence shell electrons, and can cause serious damage to cells and cell organelles. The environment also may cause ROS to form, from sources such as drought, air pollutants, UV light, cold temperatures, and external chemicals. An organic example of ROS being formed is during the beta oxidation of fatty acids, or photorespiration in photosynthetic organisms. Aerobic organisms who produce energy through the electron transport chain in mitochondria produce ROS as a byproduct. ROS damage commmonly includes DNA damage, lipid peroxidation, oxidation of amino acids in proteins, and oxidatively inactivating enzymes by oxidation of cofactors. Most aerobic organisms have adapted to this dangerous condition of life, and have a system of enzymes and scavenging free radicals. Enzymes such as are essential for defense against ROS, and include superoxide dismutases (SODs) and hydroperoxidase (CAT). Superoxide dismutases are the primary method of disposal of ROS, and convert superoxide radicals to hydrogen peroxide and water. Catalase attacks the hydrogen peroxide produced by SODs, and converts it into oxygen and water. In skin cells, 5,6 dihydroxyindole-2-carboxylic acid oxidase in the melanosome membranes breaks down hydrogen peroxide into water and oxygen.

## Reactions
1. Transport: Hydrogen peroxide [Extracellular Space] => Hydrogen peroxide
2. 2 Hydrogen peroxide [Melanosome Membrane] => 2 Water [Melanosome Membrane] + Oxygen [Peroxisome]; enzyme: Catalase (Cat) in Peroxisome, Tyrosinase-related protein 1 (Tyrp1) in Melanosome Membrane; EC 1.11.1.6
3. 2 Superoxide [Mitochondrial Matrix] + 2 Hydrogen Ion [Cytoplasm] => Oxygen [Cytoplasm] + Hydrogen peroxide [Mitochondrial Matrix]; enzyme: Superoxide dismutase [Mn], mitochondrial (Sod2) in Mitochondrial Matrix, Extracellular superoxide dismutase [Cu-Zn] (Sod3) in Extracellular Space, Superoxide dismutase [Cu-Zn] (Sod1) in Cytoplasm; EC 1.15.1.1

## Proteins
Extracellular superoxide dismutase [Cu-Zn] (Sod3, Q64667); Superoxide dismutase [Mn], mitochondrial (Sod2, P07895); Superoxide dismutase [Cu-Zn] (Sod1, P07632); Catalase (Cat, P04762); Tyrosinase-related protein 1 (Tyrp1, D3ZH71)

## Metabolites
Hydrogen Ion; Hydrogen peroxide; Oxygen; Superoxide; Water

## References
PMID 8328962, PMID 8227019, PMID 8643556, PMID 3628012, PMID 2703531, PMID 1379810, PMID 3697077, PMID 2001291, PMID 15489334, PMID 3455767, PMID 2792765

Pathway: Degradation of Superoxides (SMP0087292, PW088311)